Svopl
Organism: Rattus norvegicus (translated from human by orthology)
Identifier: D4A9T9

Regulation collected from pathway and interaction resources:
Foxp3 regulates transcription of Svopl [HTRIdb; PMID 20554955]